Organism: Gimesia benthica. Proteins placed by automatic annotation (unreviewed entries).

Sub-pathway: D-glycero-alpha-D-manno-heptose 7-phosphate and D-glycero-beta-D-manno-heptose 7-phosphate from sedoheptulose 7-phosphate
Step 1 of 1: D-sedoheptulose-7-phosphate isomerase (EC 5.3.1.28). Genes: gmhA (F1728_21945, A0A6I6AEZ5)
  2 D-sedoheptulose 7-phosphate = D-glycero-alpha-D-manno-heptose 7-phosphate + D-glycero-beta-D-manno-heptose 7-phosphate [RHEA:27489]

Pathway: D-glycero-D-manno-heptose 7-phosphate biosynthesis (carbohydrate biosynthesis) in Gimesia benthica.
